Organism: Apilactobacillus kunkeei. Proteins placed by automatic annotation (unreviewed entries).

Sub-pathway: L-serine from 3-phospho-D-glycerate
Step 1 of 3: phosphoglycerate dehydrogenase (EC 1.1.1.95); 2-oxoglutarate reductase (EC 1.1.1.399). Genes: RZ71_12650 (A0A0N0UVC0)
  (2R)-3-phosphoglycerate + NAD(+) = 3-phosphooxypyruvate + NADH + H(+) [RHEA:12641]
  (R)-2-hydroxyglutarate + NAD(+) = 2-oxoglutarate + NADH + H(+) [RHEA:49612]
Step 2 of 3: phosphoserine transaminase (EC 2.6.1.52). Genes: serC (RZ71_12660, A0A0M9DDM7)
  O-phospho-L-serine + 2-oxoglutarate = 3-phosphooxypyruvate + L-glutamate [RHEA:14329]
  4-(phosphooxy)-L-threonine + 2-oxoglutarate = (R)-3-hydroxy-2-oxo-4-phosphooxybutanoate + L-glutamate [RHEA:16573]

Pathway: L-serine biosynthesis (amino-acid biosynthesis) in Apilactobacillus kunkeei.
